Klebsiella pneumoniae 283747
============================

Carbohydrate-active enzymes of this genome, by CAZy family (locus or protein name [GenBank protein]).
Taxonomy ID: 573
Lineage: cellular organisms; Bacteria; Pseudomonadati; Pseudomonadota; Gammaproteobacteria; Enterobacterales; Enterobacteriaceae; Klebsiella; complex; Klebsiella pneumoniae
Glycoside Hydrolases (GH) in 17 proteins; GlycosylTransferases (GT) in 5 proteins; Carbohydrate-Binding Modules (CBM) in 2 proteins

GH2 (1): DRB02_14680 (LacZ) [QHP15432.1]
GH24 (5): DRB02_17455 [QHP15955.1]; DRB02_19045 [QHP16242.1]; DRB02_06530 [QHP13954.1]; DRB02_15980 [QHP15678.1]; DRB02_10245 [QHP14621.1]
GH31 (2): DRB02_19310 [QHP16292.1]; DRB02_00490 [QHP12830.1]
GH43+CBM91 (2): DRB02_24730 [QHP17260.1]; DRB02_03765 [QHP13440.1]
GH53 (1): DRB02_21630 [QHP16703.1]
GH78 (1): DRB02_13095 [QHP15137.1]
GH105 (1): DRB02_10390 [QHP14649.1]
GH186 (2): DRB02_17980 (MdoG) [QHP16053.1]; DRB02_12795 (MdoD) [QHP15081.1]
GHnc (2): Lytic transglycosylase (plasmid) (YgfA) [ASU51902.1]; DRB02_17800 [QHP17972.1]
GT119 (2): DRB02_23450 [QHP17033.1]; DRB02_20300 [QHP16462.1]
GT120 (1): DRB02_27005 [QHP17658.1]
GT121 (1): DRB02_00755 [QHP17836.1]
GT130 (1): DRB02_09250 [QHP14446.1]